Target: Fam193b
Organism: Rattus norvegicus (translated from human by orthology)
Evidence: text mining, prediction, high-throughput screens or automatic expansion of pathway diagrams; not curated as such by hand
Identifier: A0A8I6A731

Text-mined or predicted regulation:
1. Transcription factors without a cited paper, each regulates transcription of Fam193b: A0A8I5ZMQ8, Egr1, Ets1, Fos, Gata2, Gata3, Hnf4a, Tfap2c [PAZAR, DoRothEA confidence D]; Nr2c2 [JASPAR, ReMap, DoRothEA confidence C]; Yy1 [ENCODE-proximal]